Organism: Eragrostis tef
Source: PlantRegMap (part 4 of 7)
Method: promoter scan with the factor's binding motif, no further support

Genes with the motif in their promoter, continued:
maker-scaffold3612-augustus-gene-0.16, maker-scaffold179-snap-gene-0.24, maker-scaffold2545-snap-gene-1.48, maker-scaffold4690-augustus-gene-0.34, maker-scaffold7400-augustus-gene-0.13, maker-scaffold5597-snap-gene-0.11, snap_masked-scaffold6375-abinit-gene-0.5, maker-scaffold321-snap-gene-0.16, maker-scaffold1490-augustus-gene-1.42, snap_masked-scaffold14755-abinit-gene-0.7, maker-scaffold3097-augustus-gene-0.23, maker-scaffold398-snap-gene-0.44, maker-scaffold5534-augustus-gene-1.34, snap_masked-scaffold10560-abinit-gene-1.8, maker-scaffold10651-augustus-gene-0.10, snap_masked-scaffold6740-abinit-gene-0.26, maker-scaffold616-augustus-gene-1.36, maker-scaffold5567-augustus-gene-0.37, maker-scaffold8014-snap-gene-0.6, maker-scaffold568-augustus-gene-0.39, maker-scaffold11676-snap-gene-0.30, augustus_masked-scaffold4117-abinit-gene-1.0, augustus_masked-scaffold1239-abinit-gene-0.6, snap_masked-scaffold5687-abinit-gene-0.17, maker-scaffold1980-snap-gene-0.41,
maker-scaffold6641-augustus-gene-0.28, maker-scaffold2985-augustus-gene-0.17, snap_masked-scaffold2760-abinit-gene-0.7, augustus_masked-C8504911-abinit-gene-0.0, maker-scaffold2360-snap-gene-2.56, snap_masked-scaffold1936-abinit-gene-0.11, maker-scaffold3921-snap-gene-0.26, maker-scaffold4654-snap-gene-0.31, augustus_masked-scaffold6345-abinit-gene-1.7, maker-scaffold3140-snap-gene-1.59, maker-scaffold4205-augustus-gene-0.26, snap_masked-scaffold630-abinit-gene-2.26, maker-scaffold762-snap-gene-1.39, maker-scaffold4524-snap-gene-1.30, maker-scaffold2037-snap-gene-0.41, maker-scaffold1538-snap-gene-0.36, maker-scaffold4662-snap-gene-1.39, maker-scaffold2865-snap-gene-0.36, snap_masked-scaffold14396-abinit-gene-0.18, augustus_masked-scaffold1065-abinit-gene-0.7, maker-scaffold13972-augustus-gene-0.19, maker-scaffold617-augustus-gene-1.39, maker-scaffold1689-augustus-gene-0.24, augustus_masked-scaffold7972-abinit-gene-0.1, maker-scaffold2071-augustus-gene-1.34,
snap_masked-scaffold6139-abinit-gene-1.20, maker-scaffold1886-snap-gene-1.54, maker-scaffold960-augustus-gene-1.29, augustus_masked-scaffold1494-abinit-gene-0.5, augustus_masked-scaffold7411-abinit-gene-0.3, maker-scaffold2659-augustus-gene-0.29, maker-scaffold5499-augustus-gene-0.26, maker-scaffold1272-snap-gene-1.52, maker-scaffold9839-snap-gene-0.31, maker-scaffold12414-augustus-gene-0.4, maker-scaffold5524-snap-gene-2.12, maker-scaffold4685-augustus-gene-0.36, snap_masked-scaffold6548-abinit-gene-0.8, maker-scaffold7279-augustus-gene-0.20, maker-scaffold2381-snap-gene-0.40, maker-scaffold3560-augustus-gene-1.27, maker-scaffold3761-augustus-gene-0.41, maker-scaffold1750-augustus-gene-0.40, augustus_masked-scaffold2443-abinit-gene-1.0, snap_masked-scaffold3109-abinit-gene-0.10, maker-scaffold7841-augustus-gene-0.12, maker-scaffold4687-augustus-gene-2.41, maker-scaffold2071-augustus-gene-1.42, snap_masked-scaffold8604-abinit-gene-0.8, maker-scaffold6249-augustus-gene-0.24,
maker-scaffold3965-augustus-gene-1.29, maker-scaffold14542-augustus-gene-0.2, maker-scaffold10225-snap-gene-0.21, augustus_masked-scaffold1178-abinit-gene-0.1, augustus_masked-scaffold4676-abinit-gene-0.7, snap_masked-scaffold12988-abinit-gene-0.10, maker-scaffold1769-augustus-gene-0.25, maker-scaffold562-augustus-gene-0.37, augustus_masked-scaffold3167-abinit-gene-0.4, maker-scaffold8746-snap-gene-0.28, maker-scaffold11185-augustus-gene-0.22, maker-scaffold5716-augustus-gene-0.27, snap_masked-scaffold1008-abinit-gene-1.20, snap_masked-scaffold4305-abinit-gene-0.28, maker-scaffold2025-snap-gene-2.46, maker-scaffold1580-snap-gene-1.46, maker-scaffold9362-augustus-gene-0.6, maker-scaffold1915-augustus-gene-0.29, maker-scaffold1711-snap-gene-0.6, maker-scaffold4643-augustus-gene-0.11, maker-scaffold5329-augustus-gene-0.40, maker-scaffold3495-snap-gene-0.47, maker-scaffold15458-snap-gene-0.11, maker-scaffold3102-augustus-gene-1.34, maker-scaffold1280-augustus-gene-1.39,
maker-scaffold7837-snap-gene-0.28, maker-scaffold3965-snap-gene-0.24, maker-scaffold5061-snap-gene-0.29, maker-scaffold1093-snap-gene-0.47, snap_masked-scaffold8225-abinit-gene-0.32, maker-scaffold5361-augustus-gene-0.22, maker-scaffold10224-snap-gene-0.19, maker-scaffold6512-snap-gene-0.30, maker-scaffold9190-snap-gene-0.36, maker-scaffold3538-snap-gene-0.40, maker-scaffold365-snap-gene-0.34, maker-scaffold9365-snap-gene-0.45, maker-scaffold12157-augustus-gene-0.17, augustus_masked-scaffold1404-abinit-gene-1.4, maker-scaffold3548-augustus-gene-1.41, maker-scaffold1208-snap-gene-0.40, maker-scaffold2616-snap-gene-3.31, augustus_masked-scaffold3961-abinit-gene-0.2, snap_masked-scaffold2107-abinit-gene-0.19, maker-scaffold3057-snap-gene-1.22, maker-scaffold458-augustus-gene-1.40, maker-scaffold4047-snap-gene-0.32, maker-scaffold914-snap-gene-0.43, maker-scaffold7963-snap-gene-0.43, augustus_masked-scaffold1152-abinit-gene-2.16,
maker-scaffold11065-augustus-gene-0.14, maker-scaffold6266-snap-gene-0.31, maker-scaffold1301-augustus-gene-1.23, maker-scaffold10605-augustus-gene-0.22, maker-scaffold6897-augustus-gene-0.39, snap_masked-scaffold18260-abinit-gene-0.3, maker-scaffold460-snap-gene-0.36, maker-scaffold5551-augustus-gene-0.37, maker-scaffold12047-snap-gene-1.14, maker-scaffold3541-augustus-gene-1.51, maker-scaffold2528-augustus-gene-1.33, maker-scaffold6004-augustus-gene-0.48, snap_masked-scaffold2721-abinit-gene-0.8, maker-scaffold4078-augustus-gene-0.16, maker-scaffold12380-augustus-gene-0.5, maker-scaffold554-snap-gene-0.38, maker-scaffold2894-snap-gene-1.40, maker-scaffold3868-augustus-gene-0.29, maker-scaffold2327-augustus-gene-1.31, maker-scaffold882-snap-gene-0.40, maker-scaffold186-augustus-gene-0.31, snap_masked-scaffold3497-abinit-gene-0.20, maker-scaffold2312-snap-gene-1.57, maker-scaffold5550-augustus-gene-1.34, maker-scaffold921-augustus-gene-0.28,
maker-scaffold383-augustus-gene-2.28, maker-scaffold2964-snap-gene-0.34, snap_masked-scaffold616-abinit-gene-0.28, maker-scaffold3982-augustus-gene-0.26, maker-scaffold2301-augustus-gene-1.54, maker-scaffold1073-snap-gene-0.37, maker-scaffold6862-augustus-gene-0.23, maker-scaffold6690-snap-gene-0.19, maker-scaffold2097-augustus-gene-0.21, maker-scaffold2532-snap-gene-1.21, maker-scaffold2436-snap-gene-1.13, maker-scaffold3091-snap-gene-2.45, maker-scaffold371-snap-gene-2.41, maker-scaffold2176-snap-gene-0.37, maker-scaffold11168-snap-gene-0.3, maker-scaffold3619-snap-gene-0.15, augustus_masked-scaffold19744-abinit-gene-0.0, maker-scaffold286-augustus-gene-0.34, maker-scaffold482-augustus-gene-1.24, snap_masked-scaffold3474-abinit-gene-1.16, augustus_masked-scaffold5030-abinit-gene-0.16, maker-scaffold4585-augustus-gene-2.18, snap_masked-scaffold3774-abinit-gene-2.11, maker-scaffold4566-augustus-gene-1.32, augustus_masked-scaffold1309-abinit-gene-2.13,
maker-scaffold7009-snap-gene-0.41, snap_masked-scaffold21005-abinit-gene-0.2, maker-scaffold5042-augustus-gene-0.44, maker-scaffold51-augustus-gene-0.50, maker-scaffold13540-snap-gene-0.3, maker-scaffold111-snap-gene-1.22, maker-scaffold8554-snap-gene-1.23, maker-scaffold5907-snap-gene-1.48, maker-scaffold2177-augustus-gene-0.21, maker-scaffold2717-augustus-gene-0.38, augustus_masked-scaffold4595-abinit-gene-1.11, snap_masked-scaffold8337-abinit-gene-0.9, maker-scaffold3099-augustus-gene-1.29, snap_masked-scaffold1942-abinit-gene-1.27, maker-scaffold8077-augustus-gene-1.35, maker-scaffold4740-augustus-gene-0.20, maker-scaffold12890-augustus-gene-0.4, maker-scaffold3488-snap-gene-0.39, maker-scaffold8825-snap-gene-0.45, augustus_masked-scaffold368-abinit-gene-1.5, snap_masked-scaffold225-abinit-gene-0.31, maker-scaffold880-snap-gene-0.39, maker-scaffold2444-augustus-gene-1.35, maker-scaffold6476-augustus-gene-0.34, maker-scaffold12108-snap-gene-0.4,
maker-scaffold3482-augustus-gene-0.29, maker-scaffold3702-snap-gene-0.42, maker-scaffold4814-augustus-gene-1.21, maker-scaffold902-augustus-gene-0.42, augustus_masked-scaffold8772-abinit-gene-0.3, maker-scaffold1434-snap-gene-2.41, maker-scaffold2964-snap-gene-0.32, snap_masked-scaffold2389-abinit-gene-0.19, maker-scaffold740-snap-gene-1.32, maker-scaffold7922-augustus-gene-0.39, maker-scaffold1919-snap-gene-0.42, maker-scaffold6830-snap-gene-0.24, maker-scaffold7205-augustus-gene-0.30, maker-scaffold5732-snap-gene-0.16, maker-scaffold458-snap-gene-0.39, maker-scaffold146-snap-gene-0.42, maker-scaffold10715-snap-gene-0.3, maker-scaffold15187-snap-gene-0.19, snap_masked-scaffold1538-abinit-gene-1.5, maker-C8519931-snap-gene-0.3, augustus_masked-scaffold1146-abinit-gene-1.10, snap_masked-scaffold2551-abinit-gene-0.14, maker-scaffold1962-snap-gene-0.49, maker-scaffold2205-snap-gene-0.38, maker-scaffold1677-snap-gene-0.18,
maker-scaffold5977-augustus-gene-0.26, snap_masked-scaffold754-abinit-gene-1.16, maker-scaffold455-augustus-gene-1.10, maker-scaffold2563-snap-gene-0.48, maker-scaffold3571-snap-gene-0.28, maker-scaffold16311-augustus-gene-0.4, augustus_masked-scaffold2602-abinit-gene-0.3, maker-scaffold4725-snap-gene-1.49, snap_masked-scaffold5973-abinit-gene-1.11, snap_masked-scaffold906-abinit-gene-1.12, maker-scaffold4802-snap-gene-2.22, maker-scaffold606-augustus-gene-0.17, maker-scaffold3061-snap-gene-0.40, maker-scaffold686-augustus-gene-0.46, maker-scaffold244-snap-gene-0.59, maker-scaffold1669-snap-gene-3.41, maker-scaffold2500-snap-gene-0.37, maker-scaffold9955-augustus-gene-0.23, maker-scaffold315-augustus-gene-1.33, maker-scaffold1075-snap-gene-0.34, snap_masked-scaffold4493-abinit-gene-0.19, augustus_masked-scaffold2908-abinit-gene-0.0, maker-scaffold4802-augustus-gene-0.44, maker-scaffold8798-snap-gene-0.21, maker-scaffold6042-snap-gene-1.60,
maker-scaffold2815-snap-gene-0.33, maker-scaffold5038-snap-gene-0.30, maker-scaffold1240-snap-gene-1.52, maker-scaffold18164-snap-gene-0.9, snap_masked-scaffold640-abinit-gene-1.18, maker-scaffold3570-snap-gene-0.37, maker-scaffold7953-snap-gene-0.32, maker-scaffold8775-augustus-gene-0.21, maker-scaffold141-augustus-gene-1.30, snap_masked-scaffold2547-abinit-gene-0.10, snap_masked-scaffold1146-abinit-gene-1.18, maker-scaffold6343-snap-gene-1.12, maker-scaffold5600-augustus-gene-0.35, maker-scaffold2067-snap-gene-1.34, maker-scaffold11949-augustus-gene-0.6, maker-scaffold8150-augustus-gene-0.15, maker-scaffold8236-augustus-gene-1.10, maker-scaffold4519-snap-gene-1.42, maker-scaffold18353-augustus-gene-0.4, maker-scaffold8478-snap-gene-0.43, maker-scaffold324-snap-gene-2.32, augustus_masked-scaffold1152-abinit-gene-2.4, maker-scaffold2816-snap-gene-0.43, maker-scaffold11367-snap-gene-1.31, maker-scaffold2021-augustus-gene-1.35,
maker-scaffold3078-augustus-gene-2.27, snap_masked-scaffold2676-abinit-gene-1.7, maker-scaffold10869-snap-gene-0.30, maker-scaffold5087-augustus-gene-1.25, snap_masked-scaffold8615-abinit-gene-0.5, maker-scaffold9273-augustus-gene-0.23, maker-scaffold15813-augustus-gene-0.14, maker-scaffold2428-augustus-gene-1.28, maker-scaffold3513-snap-gene-0.26, maker-scaffold6153-snap-gene-0.55, augustus_masked-scaffold1697-abinit-gene-3.5, maker-scaffold3203-snap-gene-2.50, snap_masked-scaffold822-abinit-gene-0.19, maker-scaffold4296-augustus-gene-0.25, augustus_masked-scaffold8110-abinit-gene-0.1, augustus_masked-scaffold5866-abinit-gene-0.6, maker-scaffold2746-snap-gene-0.33, maker-scaffold2551-snap-gene-0.36, maker-scaffold3133-augustus-gene-0.20, maker-scaffold561-augustus-gene-1.52, maker-scaffold4590-augustus-gene-0.31, maker-C8545977-snap-gene-0.4, maker-scaffold3040-snap-gene-0.40, snap_masked-scaffold1277-abinit-gene-0.17, maker-scaffold2812-snap-gene-0.23,
maker-scaffold2394-snap-gene-1.37, maker-scaffold3116-augustus-gene-1.50, snap_masked-scaffold3078-abinit-gene-3.26, maker-scaffold397-augustus-gene-0.36, maker-scaffold1314-augustus-gene-4.46, maker-scaffold9678-snap-gene-0.18, snap_masked-scaffold8977-abinit-gene-0.7, maker-scaffold1039-augustus-gene-3.43, maker-scaffold8073-augustus-gene-1.18, maker-scaffold4798-snap-gene-1.37, maker-scaffold805-snap-gene-0.52, maker-scaffold1232-snap-gene-0.30, maker-scaffold4978-snap-gene-0.33, maker-scaffold3316-augustus-gene-0.35, snap_masked-scaffold2031-abinit-gene-0.25, maker-scaffold10041-augustus-gene-0.19, maker-scaffold714-snap-gene-1.56, maker-scaffold575-augustus-gene-0.20, snap_masked-scaffold2658-abinit-gene-0.15, maker-scaffold1082-augustus-gene-0.30, maker-scaffold5769-snap-gene-0.24, snap_masked-scaffold3095-abinit-gene-1.10, snap_masked-scaffold5245-abinit-gene-0.21, maker-scaffold1326-snap-gene-0.37, augustus_masked-scaffold9246-abinit-gene-0.4,
maker-scaffold11387-snap-gene-0.24, maker-scaffold2682-snap-gene-0.29, maker-scaffold11836-augustus-gene-0.38, maker-scaffold1036-augustus-gene-0.6, maker-scaffold4670-augustus-gene-0.18, maker-scaffold4037-augustus-gene-0.28, maker-scaffold3524-snap-gene-1.40, maker-scaffold14410-augustus-gene-0.8, maker-scaffold3965-augustus-gene-1.28, maker-scaffold2527-snap-gene-0.3, snap_masked-scaffold12359-abinit-gene-0.6, snap_masked-scaffold1137-abinit-gene-1.10, maker-scaffold3652-augustus-gene-0.39, maker-scaffold665-augustus-gene-0.33, maker-scaffold7245-snap-gene-0.44, maker-scaffold6345-augustus-gene-1.23, maker-scaffold3204-augustus-gene-1.27, maker-scaffold3889-augustus-gene-1.17, snap_masked-scaffold8372-abinit-gene-0.15, maker-scaffold2033-augustus-gene-0.35, maker-scaffold2890-snap-gene-1.45, augustus_masked-scaffold7369-abinit-gene-0.2, augustus_masked-scaffold4201-abinit-gene-1.0, maker-scaffold2566-augustus-gene-1.50, maker-scaffold1464-snap-gene-0.56,
augustus_masked-scaffold17951-abinit-gene-0.1, maker-scaffold6715-augustus-gene-0.11, snap_masked-scaffold1649-abinit-gene-0.6, maker-scaffold7968-augustus-gene-1.34, maker-scaffold1761-augustus-gene-1.37, maker-scaffold3646-augustus-gene-0.20, maker-scaffold5923-snap-gene-0.30, maker-scaffold4809-snap-gene-0.14, maker-scaffold1596-augustus-gene-1.46, maker-scaffold2070-snap-gene-0.46, maker-scaffold9180-snap-gene-0.14, maker-scaffold722-snap-gene-4.48, maker-scaffold16049-snap-gene-0.12, maker-scaffold1814-snap-gene-0.52, augustus_masked-scaffold2636-abinit-gene-0.0, augustus_masked-scaffold4663-abinit-gene-1.2, maker-scaffold1215-augustus-gene-0.41, maker-scaffold9874-augustus-gene-0.7, maker-scaffold75-augustus-gene-0.25, maker-scaffold396-augustus-gene-1.29, maker-scaffold305-snap-gene-0.27, snap_masked-scaffold3150-abinit-gene-0.8, maker-scaffold883-augustus-gene-1.41, maker-scaffold2395-augustus-gene-0.22, augustus_masked-scaffold5896-abinit-gene-0.2,
maker-scaffold3202-snap-gene-0.11, augustus_masked-scaffold13088-abinit-gene-0.4, maker-scaffold2928-snap-gene-0.27, maker-scaffold525-augustus-gene-1.32, maker-scaffold55-augustus-gene-0.17, maker-scaffold8934-snap-gene-1.39, maker-scaffold5075-snap-gene-0.36, maker-scaffold3244-snap-gene-1.40, maker-scaffold5379-snap-gene-0.16, maker-scaffold1330-augustus-gene-0.22, maker-scaffold9926-augustus-gene-0.48, augustus_masked-scaffold3266-abinit-gene-2.1, maker-scaffold7057-augustus-gene-0.31, maker-scaffold4117-augustus-gene-0.39, maker-scaffold4301-augustus-gene-0.35, augustus_masked-scaffold9447-abinit-gene-0.1, maker-scaffold5456-snap-gene-1.7, maker-scaffold15498-snap-gene-0.2, maker-scaffold11196-snap-gene-0.19, maker-scaffold1719-snap-gene-0.24, maker-scaffold1020-snap-gene-0.45, maker-scaffold10598-augustus-gene-0.35, snap_masked-scaffold1265-abinit-gene-0.19, maker-scaffold7808-snap-gene-0.6, maker-scaffold12608-snap-gene-0.27,
maker-scaffold233-snap-gene-1.31, snap_masked-scaffold5985-abinit-gene-0.11, maker-scaffold822-augustus-gene-0.26, maker-scaffold8284-snap-gene-0.15, maker-scaffold370-augustus-gene-2.36, maker-scaffold1137-augustus-gene-0.29, snap_masked-scaffold3893-abinit-gene-0.1, maker-scaffold1960-snap-gene-1.31, maker-scaffold2914-snap-gene-1.58, maker-scaffold105-augustus-gene-2.57, augustus_masked-scaffold4733-abinit-gene-0.8, maker-scaffold8352-augustus-gene-1.21, snap_masked-scaffold895-abinit-gene-0.23, augustus_masked-scaffold7017-abinit-gene-0.2, maker-scaffold7875-augustus-gene-0.26, maker-scaffold5866-augustus-gene-0.34, maker-scaffold2788-augustus-gene-1.40, maker-scaffold10638-snap-gene-0.49, maker-scaffold9475-snap-gene-0.19, maker-scaffold342-snap-gene-1.3, maker-scaffold3193-snap-gene-0.31, maker-scaffold7631-augustus-gene-0.32, maker-scaffold90-snap-gene-0.50, snap_masked-scaffold8940-abinit-gene-0.6, maker-scaffold1535-snap-gene-1.54,
maker-scaffold6670-augustus-gene-0.38, maker-scaffold3223-snap-gene-2.73, maker-scaffold4701-snap-gene-0.34, augustus_masked-scaffold7345-abinit-gene-0.5, snap_masked-scaffold925-abinit-gene-1.26, snap_masked-scaffold8596-abinit-gene-0.19, maker-scaffold1037-augustus-gene-0.30, maker-scaffold2229-augustus-gene-1.30, maker-scaffold2157-snap-gene-0.20, maker-scaffold1314-augustus-gene-4.38, maker-scaffold214-augustus-gene-0.31, maker-scaffold6638-snap-gene-0.38, snap_masked-scaffold4944-abinit-gene-0.20, maker-scaffold12490-augustus-gene-0.32, maker-scaffold8020-snap-gene-0.30, maker-scaffold1750-augustus-gene-1.35, maker-scaffold75-snap-gene-2.18, maker-scaffold21638-snap-gene-0.5, maker-scaffold3724-snap-gene-0.63, maker-scaffold803-augustus-gene-0.31, maker-scaffold3727-snap-gene-2.17, maker-scaffold4892-augustus-gene-0.43, maker-scaffold4351-snap-gene-0.35, maker-scaffold10015-augustus-gene-0.23, maker-scaffold6628-snap-gene-0.17,
maker-scaffold15819-snap-gene-0.13, maker-scaffold3908-augustus-gene-2.24, maker-scaffold3352-snap-gene-0.26, maker-scaffold3569-snap-gene-1.30, augustus_masked-scaffold5749-abinit-gene-0.5, maker-scaffold1279-snap-gene-1.45, maker-scaffold7152-snap-gene-0.15, maker-scaffold1364-snap-gene-0.36, augustus_masked-scaffold2224-abinit-gene-2.7, augustus_masked-scaffold587-abinit-gene-0.2, maker-scaffold7245-snap-gene-0.47, maker-scaffold3255-snap-gene-0.42, maker-scaffold5904-snap-gene-0.5, maker-scaffold3878-augustus-gene-0.22, snap_masked-scaffold6512-abinit-gene-1.11, maker-scaffold2397-augustus-gene-2.42, augustus_masked-scaffold5202-abinit-gene-0.1, maker-scaffold1474-snap-gene-0.19, maker-scaffold9213-snap-gene-0.26, maker-scaffold823-augustus-gene-0.8, maker-scaffold7587-augustus-gene-0.26, maker-scaffold7202-snap-gene-0.40, augustus_masked-scaffold6383-abinit-gene-2.3, maker-scaffold364-snap-gene-1.39, maker-scaffold438-augustus-gene-0.18,
maker-scaffold2615-augustus-gene-3.52, maker-scaffold1877-snap-gene-0.21, maker-scaffold263-augustus-gene-1.30, snap_masked-C8373561-abinit-gene-0.1, maker-scaffold317-snap-gene-0.38, maker-scaffold2559-augustus-gene-1.38, maker-scaffold2079-snap-gene-1.32, maker-scaffold628-augustus-gene-1.50, augustus_masked-scaffold17489-abinit-gene-0.3, augustus_masked-scaffold3419-abinit-gene-0.9, maker-scaffold1515-augustus-gene-0.28, maker-scaffold3688-augustus-gene-2.37, augustus_masked-scaffold346-abinit-gene-0.0, snap_masked-scaffold687-abinit-gene-0.4, augustus_masked-scaffold806-abinit-gene-1.8, maker-scaffold181-snap-gene-0.27, snap_masked-scaffold1479-abinit-gene-0.12, maker-scaffold2368-augustus-gene-0.28, maker-scaffold1770-augustus-gene-1.34, maker-scaffold1281-augustus-gene-1.41, maker-scaffold2871-augustus-gene-3.23, maker-scaffold1063-snap-gene-0.44, snap_masked-scaffold16012-abinit-gene-0.38, maker-scaffold458-snap-gene-1.52, maker-scaffold8457-augustus-gene-0.26,
maker-scaffold2116-augustus-gene-1.21, maker-scaffold6947-snap-gene-0.42, maker-scaffold1313-augustus-gene-1.34, maker-scaffold1886-snap-gene-0.42, maker-scaffold7803-snap-gene-0.11, maker-scaffold4270-snap-gene-0.32, maker-scaffold2487-augustus-gene-0.7, maker-scaffold4404-augustus-gene-0.24, augustus_masked-scaffold9107-abinit-gene-0.1, augustus_masked-scaffold12238-abinit-gene-0.0, maker-scaffold4556-augustus-gene-0.31, snap_masked-scaffold9738-abinit-gene-0.16, maker-scaffold6518-snap-gene-1.40, maker-scaffold2806-augustus-gene-0.41, maker-scaffold2628-snap-gene-2.25, maker-scaffold4663-augustus-gene-0.25, maker-scaffold9774-augustus-gene-0.19, maker-scaffold2585-snap-gene-0.40, augustus_masked-scaffold7264-abinit-gene-0.0, augustus_masked-scaffold2059-abinit-gene-0.7, maker-scaffold593-augustus-gene-0.19, maker-scaffold2209-snap-gene-0.36, snap_masked-scaffold4406-abinit-gene-0.22, maker-scaffold1757-augustus-gene-1.46, snap_masked-scaffold3926-abinit-gene-1.10,
maker-scaffold6986-augustus-gene-0.37, augustus_masked-scaffold558-abinit-gene-0.2, maker-scaffold4230-augustus-gene-0.26, maker-scaffold2868-augustus-gene-1.47, maker-scaffold5654-snap-gene-0.43, maker-scaffold11387-augustus-gene-0.14, maker-scaffold1609-augustus-gene-0.29, maker-scaffold688-augustus-gene-0.22, maker-scaffold4687-augustus-gene-2.42, maker-scaffold9087-snap-gene-0.63, augustus_masked-scaffold3642-abinit-gene-0.6, snap_masked-scaffold2891-abinit-gene-0.11, maker-scaffold2606-snap-gene-1.28, augustus_masked-scaffold344-abinit-gene-1.5, maker-scaffold536-augustus-gene-0.9, maker-scaffold3266-augustus-gene-0.36, maker-scaffold315-augustus-gene-0.27, maker-scaffold8859-snap-gene-0.37, maker-scaffold3550-augustus-gene-0.25, maker-scaffold6512-snap-gene-1.20, maker-scaffold550-augustus-gene-0.22, maker-scaffold3146-snap-gene-1.22, snap_masked-scaffold10598-abinit-gene-0.18, maker-scaffold3326-snap-gene-0.41, maker-scaffold2109-augustus-gene-0.5,
maker-C8338775-augustus-gene-0.1, snap_masked-scaffold2033-abinit-gene-0.17, maker-scaffold10075-snap-gene-0.15, snap_masked-scaffold9689-abinit-gene-0.10, maker-scaffold4057-snap-gene-0.35, maker-scaffold1894-snap-gene-0.43, augustus_masked-scaffold2599-abinit-gene-0.3, maker-scaffold738-snap-gene-2.53, maker-scaffold1214-snap-gene-0.38, maker-scaffold14030-augustus-gene-0.24, maker-scaffold4142-augustus-gene-0.21, maker-scaffold449-snap-gene-0.41, augustus_masked-scaffold3522-abinit-gene-0.3, augustus_masked-scaffold435-abinit-gene-1.11, maker-scaffold7775-snap-gene-0.24, maker-scaffold1285-snap-gene-0.34, maker-scaffold1314-snap-gene-4.57, augustus_masked-scaffold2307-abinit-gene-1.7, maker-scaffold8048-augustus-gene-0.31, maker-scaffold7819-augustus-gene-0.29, maker-scaffold105-augustus-gene-5.60, augustus_masked-scaffold2447-abinit-gene-0.9, maker-scaffold173-snap-gene-0.28, snap_masked-scaffold2578-abinit-gene-0.25, maker-scaffold12799-augustus-gene-0.6,
augustus_masked-scaffold3634-abinit-gene-0.15, maker-scaffold13239-augustus-gene-0.25, maker-scaffold4744-augustus-gene-0.19, maker-scaffold1098-snap-gene-2.48, maker-scaffold4725-augustus-gene-2.28, maker-scaffold280-augustus-gene-1.30, maker-scaffold1372-snap-gene-0.33, augustus_masked-scaffold6078-abinit-gene-0.1, snap_masked-scaffold6837-abinit-gene-0.12, augustus_masked-scaffold2204-abinit-gene-1.10, maker-scaffold6707-augustus-gene-0.20, maker-scaffold5850-snap-gene-0.12, maker-scaffold270-snap-gene-0.12, snap_masked-scaffold7909-abinit-gene-0.10, maker-scaffold10453-snap-gene-0.48, maker-scaffold2986-snap-gene-0.35, maker-scaffold651-augustus-gene-0.37, maker-scaffold16117-snap-gene-0.2, snap_masked-scaffold4406-abinit-gene-0.17, augustus_masked-scaffold9376-abinit-gene-0.3, maker-scaffold3454-snap-gene-0.10, maker-scaffold3190-augustus-gene-0.29, maker-scaffold1153-augustus-gene-0.24, maker-scaffold5020-augustus-gene-0.26, snap_masked-scaffold4497-abinit-gene-0.6,
maker-scaffold3482-augustus-gene-0.36, maker-scaffold2466-augustus-gene-0.27, maker-scaffold4428-augustus-gene-1.27, maker-scaffold2172-augustus-gene-0.23, maker-scaffold10010-augustus-gene-0.14, maker-scaffold2113-augustus-gene-0.31, augustus_masked-scaffold651-abinit-gene-0.9, maker-scaffold8403-augustus-gene-0.36, maker-scaffold6094-snap-gene-0.30, snap_masked-scaffold1996-abinit-gene-0.24, maker-scaffold594-augustus-gene-1.16, maker-scaffold16809-snap-gene-0.22, maker-scaffold3162-augustus-gene-0.35, maker-scaffold9629-snap-gene-0.23, snap_masked-scaffold692-abinit-gene-1.13, maker-scaffold3522-snap-gene-1.68, snap_masked-scaffold5551-abinit-gene-0.20, snap_masked-scaffold171-abinit-gene-0.19, maker-scaffold2532-augustus-gene-0.26, maker-scaffold2244-augustus-gene-3.32, snap_masked-scaffold2558-abinit-gene-0.9, maker-scaffold1822-snap-gene-1.57, maker-scaffold1727-snap-gene-0.41, augustus_masked-scaffold2975-abinit-gene-2.9, maker-scaffold4237-snap-gene-0.18,
maker-scaffold674-snap-gene-0.31, maker-scaffold972-snap-gene-0.36, snap_masked-scaffold9780-abinit-gene-0.10, maker-scaffold1361-snap-gene-2.30, augustus_masked-scaffold5926-abinit-gene-1.6, maker-scaffold2572-snap-gene-0.36, augustus_masked-scaffold495-abinit-gene-0.1, maker-scaffold954-snap-gene-0.50, maker-scaffold21854-augustus-gene-0.4, maker-scaffold682-snap-gene-0.52, maker-scaffold2759-augustus-gene-0.17, snap_masked-scaffold787-abinit-gene-0.9, maker-scaffold84-augustus-gene-0.36, maker-scaffold5146-snap-gene-0.14, maker-scaffold9716-augustus-gene-0.16, maker-scaffold1052-snap-gene-0.44, augustus_masked-scaffold3442-abinit-gene-1.3, snap_masked-scaffold1201-abinit-gene-2.21, augustus_masked-scaffold2600-abinit-gene-1.2, maker-scaffold8313-augustus-gene-0.10, maker-scaffold4661-augustus-gene-0.19, maker-scaffold2528-snap-gene-1.41, snap_masked-scaffold7917-abinit-gene-0.7, maker-scaffold4224-snap-gene-1.32, maker-scaffold553-snap-gene-4.38,
augustus_masked-scaffold1986-abinit-gene-0.2, snap_masked-scaffold1346-abinit-gene-0.23, snap_masked-scaffold1886-abinit-gene-1.34, maker-scaffold526-snap-gene-2.30, maker-scaffold2301-snap-gene-2.48, maker-scaffold2071-augustus-gene-2.30, maker-scaffold4159-snap-gene-0.21, snap_masked-scaffold591-abinit-gene-1.21, maker-scaffold4893-augustus-gene-0.27, maker-scaffold3496-augustus-gene-1.24, maker-scaffold821-augustus-gene-0.31, augustus_masked-scaffold156-abinit-gene-0.4, maker-scaffold3591-snap-gene-1.47, maker-scaffold20156-augustus-gene-0.6, snap_masked-scaffold636-abinit-gene-1.26, maker-scaffold2024-snap-gene-0.21, maker-scaffold1898-snap-gene-0.47, maker-scaffold1856-snap-gene-0.21, maker-scaffold1532-snap-gene-0.26, maker-scaffold2822-augustus-gene-1.12, maker-scaffold2262-augustus-gene-0.18, maker-scaffold445-snap-gene-1.33, maker-scaffold5494-augustus-gene-0.32, maker-scaffold8058-augustus-gene-0.10, maker-scaffold7272-snap-gene-0.18,
maker-scaffold3716-augustus-gene-1.28, maker-scaffold2046-snap-gene-0.40, maker-scaffold5734-augustus-gene-0.32, maker-scaffold1886-augustus-gene-1.38, maker-scaffold1848-augustus-gene-0.14, maker-scaffold5795-augustus-gene-0.36, maker-scaffold9182-augustus-gene-0.36, maker-scaffold2972-augustus-gene-0.22, maker-scaffold7943-augustus-gene-0.23, snap_masked-scaffold5246-abinit-gene-1.1, snap_masked-scaffold4451-abinit-gene-2.42, maker-scaffold3727-snap-gene-0.49, maker-scaffold781-snap-gene-2.48, maker-scaffold3334-snap-gene-1.40, maker-scaffold6915-snap-gene-0.41, maker-scaffold2571-augustus-gene-0.32, maker-scaffold11034-augustus-gene-0.32, maker-scaffold5210-snap-gene-0.32, maker-scaffold4349-snap-gene-0.40, maker-scaffold2003-snap-gene-0.29, maker-scaffold3184-augustus-gene-0.11, maker-scaffold512-augustus-gene-1.41, maker-scaffold5315-augustus-gene-1.25, maker-scaffold1316-snap-gene-0.47, maker-scaffold2204-augustus-gene-0.33,
maker-scaffold3647-snap-gene-1.14, maker-scaffold6031-augustus-gene-0.57, augustus_masked-scaffold3324-abinit-gene-0.1, maker-scaffold3203-augustus-gene-0.29, maker-scaffold5884-augustus-gene-1.36, maker-scaffold1477-augustus-gene-1.37, snap_masked-scaffold4174-abinit-gene-1.22, snap_masked-scaffold2381-abinit-gene-0.17, snap_masked-scaffold1579-abinit-gene-0.23, maker-scaffold105-augustus-gene-1.42, maker-scaffold4247-augustus-gene-0.40, maker-scaffold3813-snap-gene-0.41, snap_masked-scaffold2688-abinit-gene-0.22, snap_masked-scaffold23-abinit-gene-0.13, maker-scaffold2572-snap-gene-1.32, maker-scaffold165-snap-gene-2.30, maker-scaffold2910-snap-gene-0.35, snap_masked-scaffold1509-abinit-gene-1.25, maker-scaffold4514-augustus-gene-0.15, maker-scaffold682-snap-gene-0.55, maker-scaffold3156-snap-gene-0.16, maker-scaffold1974-augustus-gene-0.9, snap_masked-scaffold2074-abinit-gene-2.26, snap_masked-scaffold23-abinit-gene-0.28, maker-scaffold4609-snap-gene-0.57,
maker-scaffold1205-augustus-gene-0.17, snap_masked-scaffold2411-abinit-gene-0.7, maker-scaffold3119-snap-gene-0.33, maker-scaffold215-snap-gene-0.17, maker-scaffold2559-snap-gene-1.50, augustus_masked-scaffold7773-abinit-gene-0.5, augustus_masked-scaffold2447-abinit-gene-1.2, maker-scaffold1087-augustus-gene-0.42, maker-scaffold562-snap-gene-2.39, maker-scaffold15732-snap-gene-0.21, maker-scaffold5110-snap-gene-0.30, maker-scaffold1282-augustus-gene-1.34, snap_masked-scaffold4895-abinit-gene-0.15, snap_masked-scaffold718-abinit-gene-0.40, maker-scaffold4589-snap-gene-0.36, augustus_masked-scaffold11828-abinit-gene-0.8, maker-scaffold2097-snap-gene-0.29, maker-scaffold10562-augustus-gene-0.8, augustus_masked-C8321503-abinit-gene-0.0, maker-scaffold48-augustus-gene-4.22, snap_masked-scaffold10437-abinit-gene-0.17, maker-scaffold4826-snap-gene-0.35, augustus_masked-scaffold6695-abinit-gene-0.6, maker-scaffold9611-augustus-gene-0.26, maker-scaffold6292-snap-gene-0.30

Regulon: maker-scaffold7926-augustus-gene-0.14 targets
